Fatty acid biosynthesis - Croceicoccus marinus
KEGG pathway cman00061
Organism: Croceicoccus marinus (Prokaryotes > Bacteria > Alphaproteobacteria > Croceicoccus)
Derived from the reference map by orthology, which does not show that the pathway is active here.
Class: Metabolism > Lipid metabolism

## Fatty acid biosynthesis, elongation (module M00083, complete in this genome)
Step 1: Acetyl-[acyl-carrier protein] + Malonyl-[acyl-carrier protein] => Acetoacetyl-[acp]. Acetyl-[acyl-carrier protein] + Malonyl-[acyl-carrier protein] <=> Acetoacetyl-[acp] + CO2 + Acyl-carrier protein (R04355, EC 2.3.1.179). Catalysed by 3-oxoacyl-[acyl-carrier-protein] synthase II: A9D14_07970.
Step 2: Acetoacetyl-[acp] <=> (3R)-3-Hydroxybutanoyl-[acyl-carrier protein]. (3R)-3-Hydroxybutanoyl-[acyl-carrier protein] + NADP+ <=> Acetoacetyl-[acp] + NADPH + H+ (R04533, EC 1.1.1.100). Catalysed by 3-oxoacyl-[acyl-carrier protein] reductase: A9D14_10195, A9D14_12735, A9D14_14460, A9D14_14620, A9D14_14715.
Step 3: (3R)-3-Hydroxybutanoyl-[acyl-carrier protein] <=> But-2-enoyl-[acyl-carrier protein]. (3R)-3-Hydroxybutanoyl-[acyl-carrier protein] <=> But-2-enoyl-[acyl-carrier protein] + H2O (R04428, EC 4.2.1.59). Catalysed by 3-hydroxyacyl-[acyl-carrier-protein] dehydratase: A9D14_08125.
Step 4: But-2-enoyl-[acyl-carrier protein] <=> Butyryl-[acp]. Butyryl-[acp] + NAD+ <=> But-2-enoyl-[acyl-carrier protein] + NADH + H+ (R04429, EC 1.3.1.9). Catalysed by enoyl-[acyl-carrier protein] reductase I: A9D14_13825; enoyl-[acyl-carrier protein] reductase II: A9D14_00205. Alternatively: Butyryl-[acp] + NADP+ <=> But-2-enoyl-[acyl-carrier protein] + NADPH + H+ (R04430, EC 1.3.1.10). Catalysed by enoyl-[acyl-carrier protein] reductase I: A9D14_13825.
Step 5: Butyryl-[acp] + Malonyl-[acyl-carrier protein] => 3-Oxohexanoyl-[acp]. Butyryl-[acp] + Malonyl-[acyl-carrier protein] <=> 3-Oxohexanoyl-[acp] + CO2 + Acyl-carrier protein (R04952, EC 2.3.1.179). Catalysed by 3-oxoacyl-[acyl-carrier-protein] synthase II: A9D14_07970.
Step 6: 3-Oxohexanoyl-[acp] <=> (3R)-3-Hydroxyhexanoyl-[acyl-carrier protein]. (3R)-3-Hydroxyhexanoyl-[acyl-carrier protein] + NADP+ <=> 3-Oxohexanoyl-[acp] + NADPH + H+ (R04953, EC 1.1.1.100). Catalysed by 3-oxoacyl-[acyl-carrier protein] reductase: A9D14_10195, A9D14_12735, A9D14_14460, A9D14_14620, A9D14_14715.
Step 7: (3R)-3-Hydroxyhexanoyl-[acyl-carrier protein] <=> trans-Hex-2-enoyl-[acp]. (3R)-3-Hydroxyhexanoyl-[acyl-carrier protein] <=> trans-Hex-2-enoyl-[acp] + H2O (R04954, EC 4.2.1.59). Catalysed by 3-hydroxyacyl-[acyl-carrier-protein] dehydratase: A9D14_08125.
Step 8: trans-Hex-2-enoyl-[acp] <=> Hexanoyl-[acp]. Hexanoyl-[acp] + NAD+ <=> trans-Hex-2-enoyl-[acp] + NADH + H+ (R04955, EC 1.3.1.9). Catalysed by enoyl-[acyl-carrier protein] reductase I: A9D14_13825; enoyl-[acyl-carrier protein] reductase II: A9D14_00205. Alternatively: Hexanoyl-[acp] + NADP+ <=> trans-Hex-2-enoyl-[acp] + NADPH + H+ (R04956, EC 1.3.1.10). Catalysed by enoyl-[acyl-carrier protein] reductase I: A9D14_13825.
Step 9: Hexanoyl-[acp] + Malonyl-[acyl-carrier protein] => 3-Oxooctanoyl-[acp]. Hexanoyl-[acp] + Malonyl-[acyl-carrier protein] <=> 3-Oxooctanoyl-[acp] + CO2 + Acyl-carrier protein (R04957, EC 2.3.1.179). Catalysed by 3-oxoacyl-[acyl-carrier-protein] synthase II: A9D14_07970.
Step 10: 3-Oxooctanoyl-[acp] <=> (3R)-3-Hydroxyoctanoyl-[acyl-carrier protein]. (3R)-3-Hydroxyoctanoyl-[acyl-carrier protein] + NADP+ <=> 3-Oxooctanoyl-[acp] + NADPH + H+ (R04536, EC 1.1.1.100). Catalysed by 3-oxoacyl-[acyl-carrier protein] reductase: A9D14_10195, A9D14_12735, A9D14_14460, A9D14_14620, A9D14_14715.
Step 11: (3R)-3-Hydroxyoctanoyl-[acyl-carrier protein] <=> trans-Oct-2-enoyl-[acp]. (3R)-3-Hydroxyoctanoyl-[acyl-carrier protein] <=> trans-Oct-2-enoyl-[acp] + H2O (R04537, EC 4.2.1.59). Catalysed by 3-hydroxyacyl-[acyl-carrier-protein] dehydratase: A9D14_08125.
Step 12: trans-Oct-2-enoyl-[acp] <=> Octanoyl-[acp]. Octanoyl-[acp] + NAD+ <=> trans-Oct-2-enoyl-[acp] + NADH + H+ (R04958, EC 1.3.1.9). Catalysed by enoyl-[acyl-carrier protein] reductase I: A9D14_13825; enoyl-[acyl-carrier protein] reductase II: A9D14_00205. Alternatively: Octanoyl-[acp] + NADP+ <=> trans-Oct-2-enoyl-[acp] + NADPH + H+ (R04959, EC 1.3.1.10). Catalysed by enoyl-[acyl-carrier protein] reductase I: A9D14_13825.
Step 13: Octanoyl-[acp] + Malonyl-[acyl-carrier protein] => 3-Oxodecanoyl-[acp]. Octanoyl-[acp] + Malonyl-[acyl-carrier protein] <=> 3-Oxodecanoyl-[acp] + CO2 + Acyl-carrier protein (R04960, EC 2.3.1.179). Catalysed by 3-oxoacyl-[acyl-carrier-protein] synthase II: A9D14_07970.
Step 14: 3-Oxodecanoyl-[acp] <=> (3R)-3-Hydroxydecanoyl-[acyl-carrier protein]. (3R)-3-Hydroxydecanoyl-[acyl-carrier protein] + NADP+ <=> 3-Oxodecanoyl-[acp] + NADPH (R04534, EC 1.1.1.100). Catalysed by 3-oxoacyl-[acyl-carrier protein] reductase: A9D14_10195, A9D14_12735, A9D14_14460, A9D14_14620, A9D14_14715.
Step 15: (3R)-3-Hydroxydecanoyl-[acyl-carrier protein] <=> trans-Dec-2-enoyl-[acp]. (3R)-3-Hydroxydecanoyl-[acyl-carrier protein] <=> trans-Dec-2-enoyl-[acp] + H2O (R04535, EC 4.2.1.59). Catalysed by 3-hydroxyacyl-[acyl-carrier-protein] dehydratase: A9D14_08125.
Step 16: trans-Dec-2-enoyl-[acp] <=> Decanoyl-[acp]. Decanoyl-[acp] + NAD+ <=> trans-Dec-2-enoyl-[acp] + NADH + H+ (R04961, EC 1.3.1.9). Catalysed by enoyl-[acyl-carrier protein] reductase I: A9D14_13825; enoyl-[acyl-carrier protein] reductase II: A9D14_00205. Alternatively: Decanoyl-[acp] + NADP+ <=> trans-Dec-2-enoyl-[acp] + NADPH + H+ (R04962, EC 1.3.1.10). Catalysed by enoyl-[acyl-carrier protein] reductase I: A9D14_13825.
Step 17: Decanoyl-[acp] + Malonyl-[acyl-carrier protein] => 3-Oxododecanoyl-[acp]. Decanoyl-[acp] + Malonyl-[acyl-carrier protein] <=> 3-Oxododecanoyl-[acp] + CO2 + Acyl-carrier protein (R04963, EC 2.3.1.179). Catalysed by 3-oxoacyl-[acyl-carrier-protein] synthase II: A9D14_07970.
Step 18: 3-Oxododecanoyl-[acp] <=> (3R)-3-Hydroxydodecanoyl-[acyl-carrier protein]. (3R)-3-Hydroxydodecanoyl-[acyl-carrier protein] + NADP+ <=> 3-Oxododecanoyl-[acp] + NADPH + H+ (R04964, EC 1.1.1.100). Catalysed by 3-oxoacyl-[acyl-carrier protein] reductase: A9D14_10195, A9D14_12735, A9D14_14460, A9D14_14620, A9D14_14715.
Step 19: (3R)-3-Hydroxydodecanoyl-[acyl-carrier protein] <=> trans-Dodec-2-enoyl-[acp]. (3R)-3-Hydroxydodecanoyl-[acyl-carrier protein] <=> trans-Dodec-2-enoyl-[acp] + H2O (R04965, EC 4.2.1.59). Catalysed by 3-hydroxyacyl-[acyl-carrier-protein] dehydratase: A9D14_08125.
Step 20: trans-Dodec-2-enoyl-[acp] <=> Dodecanoyl-[acyl-carrier protein]. Dodecanoyl-[acyl-carrier protein] + NAD+ <=> trans-Dodec-2-enoyl-[acp] + NADH + H+ (R04724, EC 1.3.1.9). Catalysed by enoyl-[acyl-carrier protein] reductase I: A9D14_13825; enoyl-[acyl-carrier protein] reductase II: A9D14_00205. Alternatively: Dodecanoyl-[acyl-carrier protein] + NADP+ <=> trans-Dodec-2-enoyl-[acp] + NADPH + H+ (R04725, EC 1.3.1.10). Catalysed by enoyl-[acyl-carrier protein] reductase I: A9D14_13825.
Step 21: Dodecanoyl-[acyl-carrier protein] + Malonyl-[acyl-carrier protein] => 3-Oxotetradecanoyl-[acp]. Dodecanoyl-[acyl-carrier protein] + Malonyl-[acyl-carrier protein] <=> 3-Oxotetradecanoyl-[acp] + CO2 + Acyl-carrier protein (R04726, EC 2.3.1.179). Catalysed by 3-oxoacyl-[acyl-carrier-protein] synthase II: A9D14_07970.
Step 22: 3-Oxotetradecanoyl-[acp] <=> (3R)-3-Hydroxytetradecanoyl-[acyl-carrier protein]. (3R)-3-Hydroxytetradecanoyl-[acyl-carrier protein] + NADP+ <=> 3-Oxotetradecanoyl-[acp] + NADPH + H+ (R04566, EC 1.1.1.100). Catalysed by 3-oxoacyl-[acyl-carrier protein] reductase: A9D14_10195, A9D14_12735, A9D14_14460, A9D14_14620, A9D14_14715.
Step 23: (3R)-3-Hydroxytetradecanoyl-[acyl-carrier protein] <=> trans-Tetradec-2-enoyl-[acp]. (3R)-3-Hydroxytetradecanoyl-[acyl-carrier protein] <=> trans-Tetradec-2-enoyl-[acp] + H2O (R04568, EC 4.2.1.59). Catalysed by 3-hydroxyacyl-[acyl-carrier-protein] dehydratase: A9D14_08125.
Step 24: trans-Tetradec-2-enoyl-[acp] <=> Tetradecanoyl-[acp]. Tetradecanoyl-[acp] + NAD+ <=> trans-Tetradec-2-enoyl-[acp] + NADH + H+ (R04966, EC 1.3.1.9). Catalysed by enoyl-[acyl-carrier protein] reductase I: A9D14_13825; enoyl-[acyl-carrier protein] reductase II: A9D14_00205. Alternatively: Tetradecanoyl-[acp] + NADP+ <=> trans-Tetradec-2-enoyl-[acp] + NADPH + H+ (R04967, EC 1.3.1.10). Catalysed by enoyl-[acyl-carrier protein] reductase I: A9D14_13825.
Step 25: Tetradecanoyl-[acp] + Malonyl-[acyl-carrier protein] => 3-Oxohexadecanoyl-[acp]. Tetradecanoyl-[acp] + Malonyl-[acyl-carrier protein] <=> 3-Oxohexadecanoyl-[acp] + CO2 + Acyl-carrier protein (R04968, EC 2.3.1.179). Catalysed by 3-oxoacyl-[acyl-carrier-protein] synthase II: A9D14_07970.
Step 26: 3-Oxohexadecanoyl-[acp] <=> (3R)-3-Hydroxypalmitoyl-[acyl-carrier protein]. (3R)-3-Hydroxypalmitoyl-[acyl-carrier protein] + NADP+ <=> 3-Oxohexadecanoyl-[acp] + NADPH + H+ (R04543, EC 1.1.1.100). Catalysed by 3-oxoacyl-[acyl-carrier protein] reductase: A9D14_10195, A9D14_12735, A9D14_14460, A9D14_14620, A9D14_14715.
Step 27: (3R)-3-Hydroxypalmitoyl-[acyl-carrier protein] <=> trans-Hexadec-2-enoyl-[acp]. (3R)-3-Hydroxypalmitoyl-[acyl-carrier protein] <=> trans-Hexadec-2-enoyl-[acp] + H2O (R04544, EC 4.2.1.59). Catalysed by 3-hydroxyacyl-[acyl-carrier-protein] dehydratase: A9D14_08125.
Step 28: trans-Hexadec-2-enoyl-[acp] <=> Hexadecanoyl-[acp]. Hexadecanoyl-[acp] + NAD+ <=> trans-Hexadec-2-enoyl-[acp] + NADH + H+ (R04969, EC 1.3.1.9). Catalysed by enoyl-[acyl-carrier protein] reductase I: A9D14_13825; enoyl-[acyl-carrier protein] reductase II: A9D14_00205. Alternatively: Hexadecanoyl-[acp] + NADP+ <=> trans-Hexadec-2-enoyl-[acp] + NADPH + H+ (R04970, EC 1.3.1.10). Catalysed by enoyl-[acyl-carrier protein] reductase I: A9D14_13825.

## Fatty acid biosynthesis, initiation (module M00082, complete in this genome)
Step 1: Acetyl-CoA <=> Malonyl-CoA. ATP + Acetyl-CoA + HCO3- <=> ADP + Orthophosphate + Malonyl-CoA (R00742, EC 6.4.1.2). Catalysed by acetyl-CoA carboxylase, biotin carboxylase subunit: A9D14_03120; acetyl-CoA carboxylase carboxyl transferase subunit alpha: A9D14_09755; acetyl-CoA carboxylase carboxyl transferase subunit beta: A9D14_04475; acetyl-CoA carboxylase biotin carboxyl carrier protein: A9D14_03125.
Step 2: Malonyl-CoA => Malonyl-[acyl-carrier protein]. Malonyl-CoA + Acyl-carrier protein <=> CoA + Malonyl-[acyl-carrier protein] (R01626, EC 2.3.1.39). Catalysed by [acyl-carrier-protein] S-malonyltransferase: A9D14_10200.
Step 3: From the substrate of step 1: Acetyl-CoA => Acetyl-[acyl-carrier protein]. Reaction R01624. No gene is listed for this step.
Step 4: Acetyl-[acyl-carrier protein] + Malonyl-[acyl-carrier protein] => Acetoacetyl-[acp]. Reaction R04355 (A9D14_07970), as in step 1 of module M00083.
Alternative to steps 3-4: Acetyl-CoA + Malonyl-[acyl-carrier protein] => Acetoacetyl-[acp]. Acetyl-CoA + Malonyl-[acyl-carrier protein] <=> Acetoacetyl-[acp] + CoA + CO2 (R10707, EC 2.3.1.180). Catalysed by 3-oxoacyl-[acyl-carrier-protein] synthase III: A9D14_09395.

## Further reactions
Hexadecanoic acid => Palmitoyl-CoA. ATP + Hexadecanoic acid + CoA <=> AMP + Palmitoyl-CoA + Diphosphate (R01280, EC 6.2.1.3). Catalysed by long-chain-fatty-acid---CoA ligase: A9D14_09960, A9D14_13330, A9D14_13675.
Acyl-[acyl-carrier protein] + Malonyl-[acyl-carrier protein] => 3-Oxoacyl-[acyl-carrier protein]. Acyl-[acyl-carrier protein] + Malonyl-[acyl-carrier protein] <=> 3-Oxoacyl-[acyl-carrier protein] + CO2 + Acyl-carrier protein (R02768, EC 2.3.1.179). Catalysed by 3-oxoacyl-[acyl-carrier-protein] synthase II: A9D14_07970.
3-Oxoacyl-[acyl-carrier protein] <=> (3R)-3-Hydroxyacyl-[acyl-carrier protein]. (3R)-3-Hydroxyacyl-[acyl-carrier protein] + NADP+ <=> 3-Oxoacyl-[acyl-carrier protein] + NADPH + H+ (R02767, EC 1.1.1.100). Catalysed by 3-oxoacyl-[acyl-carrier protein] reductase: A9D14_10195, A9D14_12735, A9D14_14460, A9D14_14620, A9D14_14715.
(3R)-3-Hydroxyacyl-[acyl-carrier protein] <=> trans-2,3-Dehydroacyl-[acyl-carrier protein]. (3R)-3-Hydroxyacyl-[acyl-carrier protein] <=> trans-2,3-Dehydroacyl-[acyl-carrier protein] + H2O (R10208, EC 4.2.1.59). Catalysed by 3-hydroxyacyl-[acyl-carrier-protein] dehydratase: A9D14_08125.
trans-2,3-Dehydroacyl-[acyl-carrier protein] <=> Acyl-[acyl-carrier protein]. Acyl-[acyl-carrier protein] + NAD+ <=> trans-2,3-Dehydroacyl-[acyl-carrier protein] + NADH + H+ (R01403, EC 1.3.1.9). Catalysed by enoyl-[acyl-carrier protein] reductase I: A9D14_13825; enoyl-[acyl-carrier protein] reductase II: A9D14_00205.
trans-2,3-Dehydroacyl-[acyl-carrier protein] <=> Acyl-[acyl-carrier protein]. Acyl-[acyl-carrier protein] + NADP+ <=> trans-2,3-Dehydroacyl-[acyl-carrier protein] + NADPH + H+ (R01404, EC 1.3.1.10). Catalysed by enoyl-[acyl-carrier protein] reductase I: A9D14_13825.
Hexadecanoyl-[acp] + Malonyl-[acyl-carrier protein] => 3-Oxostearoyl-[acp]. Hexadecanoyl-[acp] + Malonyl-[acyl-carrier protein] <=> 3-Oxostearoyl-[acp] + Acyl-carrier protein + CO2 (R07762, EC 2.3.1.179). Catalysed by 3-oxoacyl-[acyl-carrier-protein] synthase II: A9D14_07970.
3-Oxostearoyl-[acp] <=> (3R)-3-Hydroxyoctadecanoyl-[acyl-carrier protein]. 3-Oxostearoyl-[acp] + NADPH + H+ <=> (3R)-3-Hydroxyoctadecanoyl-[acyl-carrier protein] + NADP+ (R07763, EC 1.1.1.100). Catalysed by 3-oxoacyl-[acyl-carrier protein] reductase: A9D14_10195, A9D14_12735, A9D14_14460, A9D14_14620, A9D14_14715.
(3R)-3-Hydroxyoctadecanoyl-[acyl-carrier protein] <=> (2E)-Octadecenoyl-[acp]. (3R)-3-Hydroxyoctadecanoyl-[acyl-carrier protein] <=> (2E)-Octadecenoyl-[acp] + H2O (R07764, EC 2.3.1.-, 4.2.1.-). Catalysed by 3-hydroxyacyl-[acyl-carrier-protein] dehydratase: A9D14_08125.
(2E)-Octadecenoyl-[acp] <=> Octadecanoyl-[acyl-carrier protein]. (2E)-Octadecenoyl-[acp] + NADH + H+ <=> Octadecanoyl-[acyl-carrier protein] + NAD+ (R07765, EC 1.3.1.9). Catalysed by enoyl-[acyl-carrier protein] reductase I: A9D14_13825; enoyl-[acyl-carrier protein] reductase II: A9D14_00205.
Long-chain fatty acid => Long-chain acyl-CoA. ATP + Long-chain fatty acid + CoA <=> AMP + Diphosphate + Long-chain acyl-CoA (R00390, EC 6.2.1.3). Catalysed by long-chain-fatty-acid---CoA ligase: A9D14_09960, A9D14_13330, A9D14_13675.

## Other genes on the map
A9D14_00490: phosphopantetheine-binding protein [K02078]
A9D14_03525: acyl carrier protein [K02078]
A9D14_05160: acyl carrier protein [K02078]
A9D14_07975: acyl carrier protein [K02078]

## Compounds on the reference map, across all species
Acetyl-CoA; Malonyl-CoA; Palmitoyl-CoA; Acyl-[acyl-carrier protein]; Acyl-carrier protein; Hexadecanoic acid; Malonate; Long-chain fatty acid; 3-Oxoacyl-[acyl-carrier protein]; trans-2,3-Dehydroacyl-[acyl-carrier protein]; (9Z)-Octadecenoic acid; Oleoyl-[acyl-carrier protein]; Malonyl-[acyl-carrier protein]; (3R)-3-Hydroxyacyl-[acyl-carrier protein]; Octadecanoic acid; Decanoic acid; Dodecanoic acid; Long-chain acyl-CoA; Acetyl-[acyl-carrier protein]; Octadecanoyl-[acyl-carrier protein]; cis-Dec-3-enoyl-[acp]; But-2-enoyl-[acyl-carrier protein]; (3R)-3-Hydroxybutanoyl-[acyl-carrier protein]; (3R)-3-Hydroxydecanoyl-[acyl-carrier protein]; (3R)-3-Hydroxyoctanoyl-[acyl-carrier protein]; (3R)-3-Hydroxypalmitoyl-[acyl-carrier protein]; (3R)-3-Hydroxytetradecanoyl-[acyl-carrier protein]; Dodecanoyl-[acyl-carrier protein]; Acetoacetyl-[acp]; Butyryl-[acp]; 3-Oxohexanoyl-[acp]; (3R)-3-Hydroxyhexanoyl-[acyl-carrier protein]; trans-Hex-2-enoyl-[acp]; Hexanoyl-[acp]; 3-Oxooctanoyl-[acp]; trans-Oct-2-enoyl-[acp]; Octanoyl-[acp]; 3-Oxodecanoyl-[acp]; trans-Dec-2-enoyl-[acp]; Decanoyl-[acp]; 3-Oxododecanoyl-[acp]; (3R)-3-Hydroxydodecanoyl-[acyl-carrier protein]; trans-Dodec-2-enoyl-[acp]; 3-Oxotetradecanoyl-[acp]; trans-Tetradec-2-enoyl-[acp]; Tetradecanoyl-[acp]; 3-Oxohexadecanoyl-[acp]; trans-Hexadec-2-enoyl-[acp]; Hexadecanoyl-[acp]; Octanoic acid; Tetradecanoic acid; (9Z)-Hexadecenoic acid; 3-Oxostearoyl-[acp]; (3R)-3-Hydroxyoctadecanoyl-[acyl-carrier protein]; (2E)-Octadecenoyl-[acp]; Hexadecenoyl-[acyl-carrier protein]; Long-chain acyl-[acyl-carrier protein]; n-7 Unsaturated acyl-[acyl-carrier protein]

## Modules complete in this genome
beta-Oxidation, acyl-CoA synthesis (M00086)
Fatty acid biosynthesis, initiation (M00082)
Fatty acid biosynthesis, elongation (M00083)

## Related pathways
Citrate cycle (TCA cycle); Fatty acid degradation; beta-Alanine metabolism; Glycerolipid metabolism; Glycerophospholipid metabolism; Pyruvate metabolism; Lipoic acid metabolism
